Organism: Pseudomonas fluorescens SBW25
Source: PFLU216595Cyc 22.5 (computationally predicted pathway/genome database)

Reactions in order:
1. a porphyran + n H2O => n α-L-galactopyranose-6-sulfate-(1,3)-β-D-galactose + n neoagaro-oligosaccharide (EC 3.2.1.178)
   no enzyme is linked to this step in the database
2. an agarose + n H2O => n neoagarotetraose + n neoagarohexaose (EC 3.2.1.81)
   enzyme: beta-agarase, encoded by PFLU_RS06545
3. neoagarohexaose + H2O => 3,6-anhydro-α-L-galactopyranose + agaropentaose (EC 3.2.1.159)
   no enzyme is linked to this step in the database
4. an agarose + n H2O => n neoagarotetraose + n neoagarobiose (EC 3.2.1.81)
   enzyme: beta-agarase, encoded by PFLU_RS06545
   follows step 1
5. neoagarotetraose + H2O => 3,6-anhydro-α-L-galactopyranose + agarotriose (EC 3.2.1.159)
   no enzyme is linked to this step in the database
   follows step 2
6. neoagarobiose + H2O => 3,6-anhydro-α-L-galactopyranose + D-galactopyranose (EC 3.2.1.159)
   no enzyme is linked to this step in the database
   follows step 4

Genes (1): PFLU_RS06545

This is the pathway porphyran degradation

Identifier: PWY-6815
Pathway class: Polysaccharide Degradation
Evidence: computational
